Organism: Janthinobacterium violaceinigrum. Proteins placed by automatic annotation (unreviewed entries).

Member: glycerol-3-phosphate dehydrogenase [NAD(P)(+)] (EC 1.1.1.94); glycerol-3-phosphate dehydrogenase (NAD(+)) (EC 1.1.1.8). Genes: gpsA (GCN75_07030, A0A6I1IE22)
  sn-glycerol 3-phosphate + NAD(+) = dihydroxyacetone phosphate + NADH + H(+) [RHEA:11092]
  sn-glycerol 3-phosphate + NADP(+) = dihydroxyacetone phosphate + NADPH + H(+) [RHEA:11096]

Pathway: glycerophospholipid metabolism (membrane lipid metabolism) in Janthinobacterium violaceinigrum.
